Pathway: Fanconi anemia pathway - Macrobrachium rosenbergii (giant freshwater prawn)
KEGG pathway mrj03460
Organism: Macrobrachium rosenbergii (giant freshwater prawn) (Eukaryotes > Animals > other Arthropods > Crustaceans)
Derived from the reference map by orthology, which does not show that the pathway is active here.
Only part of this genome's gene assignments is listed here.
Class: Genetic Information Processing > Replication and repair

Interactions and regulation (reference wiring, genes placed by orthology):
* 136838851 [WDR48] inhibits Fancl.
* 136851336 [FAAP24] binds lqfR.
* The complex of Fancl + 136832069 [UBE2T] + 136852476 [APITD1]/136836901 [STRA13] + 136851336 [FAAP24] + 136845785 [HES1] ubiquitinates FANCI and Fancd2.
* Fancd2 activates 136848692 [FAN1].
* 136848692 [FAN1] activates the complex of Mlh1 + Pms2.
* The complex of 136831209 [BLM] + 136842508 [RMI2] + Top3alpha/Top3beta binds RpA-70/RPA2/RPA3.
* 136847512 [BRIP1] activates the complex of Mlh1 + Pms2.

Genes:
* Top3alpha (136833750): (RefSeq) DNA topoisomerase 3-alpha [K03165; EC 5.6.2.1]
* Top3beta (136842609): (RefSeq) LOW QUALITY PROTEIN: DNA topoisomerase 3-beta-1 [K03165; EC 5.6.2.1]
* 136842896: DNA polymerase eta-like [K03509; EC 2.7.7.7]
* 136826198: DNA polymerase iota-like isoform X1 [K03510; EC 2.7.7.7]
* 136851611: DNA polymerase iota-like [K03510; EC 2.7.7.7]
* 136842870: DNA polymerase kappa-like [K03511; EC 2.7.7.7]
* Rev1 (136828036): DNA repair protein REV1 [K03515; EC 2.7.7.-]
* spn-A (136844476): DNA repair protein RAD51 [K04482]
* 136845785: hairy and enhancer of split 1 [K06054]
* RpA-70 (136841661): replication factor A1 [K07466]
* Mlh1 (136840135): DNA mismatch repair protein MLH1 [K08734]
* mus81 (136847238): crossover junction endonuclease MUS81 [K08991; EC 3.1.22.-]
* Fancl (136856271): (RefSeq) E3 ubiquitin-protein ligase FANCL isoform X1 [K10606; EC 2.3.2.27]
* RPA2 (136847630): replication factor A2 [K10739]
* RPA3 (136843699): replication factor A3 [K10740]
* mei-9 (136834782): DNA excision repair protein ERCC-4 [K10848; EC 3.1.-.-]
* Ercc1 (136847876): DNA excision repair protein ERCC-1 [K10849]
* Pms2 (136852006): DNA mismatch repair protein PMS2 [K10858]
* Fancd2 (136840741): fanconi anemia group D2 protein [K10891]
* FANCI (136825588): fanconi anemia group I protein [K10895]
* 136851336: fanconi anemia-associated protein [K10898]
* 136831209: recQ-like DNA helicase blm-1 [K10901; EC 5.6.2.4]
* lqfR (136841156): telomere length regulation protein [K11137]
* 136852476: centromere protein S [K11511]
* 136832069: ubiquitin-conjugating enzyme E2 T-like [K13960; EC 2.3.2.23]
* slx1 (136829512): structure-specific endonuclease subunit SLX1 [K15078; EC 3.6.1.-]
* 136836901: centromere protein X [K15360]
* 136838851: WD repeat-containing protein 48 [K15361]
* 136847512: Fanconi anemia group J protein homolog isoform X1 [K15362; EC 5.6.2.3]
* 136848692: LOW QUALITY PROTEIN: fanconi-associated nuclease 1-like [K15363; EC 3.1.21.-, 3.1.4.1]
* 136842508: RecQ-mediated genome instability protein 2 [K15365]
